Sptbn1
Organism: Rattus norvegicus (translated from human by orthology)
Evidence: text mining, prediction, high-throughput screens or automatic expansion of pathway diagrams; not curated as such by hand
Identifier: Q6XD99

Text-mined or predicted regulation:
1. Phosphorylation at Ser2097 by Cdk2 [KEA; PMID 17570479]; Gsk3b [KEA; PMID 17570479]; Rps6ka3 [KEA; PMID 17570479]
2. Phosphorylation at Ser2122 by A6J4J4 [KEA; PMID 17570479]; Prkdc [KEA; PMID 17570479]
3. Phosphorylation at Ser2132 by Gsk3b [KEA; PMID 17570479]; A6JJR8 [KEA; PMID 17570479]
4. Phosphorylation at Ser2154 by Prkcb [KEA; PMID 17570479]; Rps6ka3 [KEA; PMID 17570479]
5. Phosphorylation at Ser2158 by Cdk1 [KEA; PMID 17570479]; Gsk3b [KEA; PMID 17570479]
6. Phosphorylation at Ser2159 by Cdk1 [KEA; PMID 17570479]; Gsk3b [KEA; PMID 17570479]
7. Phosphorylation at Ser2163 by Cdk2 [KEA; PMID 17570479]; Gsk3b [KEA; PMID 17570479]; D4A5V8 [KEA; PMID 17570479]